One subsystem of Gut microbiome atlas model msp_0559, a genome-scale metabolic model of unclassified Lachnoclostridium (metagenomic species pangenome msp_0559): 14 reactions.
The model file names no subsystems; reactions are grouped by the subsystem or pathway that their identifiers have in BiGG, VMH, KEGG or MetaCyc, so a group may be only a fragment of its pathway.

1. L-2-Aminoadipate:2-oxoglutarate aminotransferase, EC 2.6.1.39
   2-Oxoglutarate + L-2-Aminoadipate <=> L-Glutamate + 2-Oxoadipate  (cytosol)

2. Acetyl-L,L-diaminopimelate aminotransferase, EC 2.6.1.-
   2-Oxoglutarate + N-acetyl-LL-2,6-diaminopimelate <=> L-Glutamate + L-2-Acetamido-6-oxopimelate  (cytosol)

3. N-Succinyl-L-2,6-diaminoheptanedioate:2-ocoglytarate, EC 2.6.1.17
   2-Oxoglutarate + N-Succinyl-L-2,6-diaminopimelate <=> L-Glutamate + N-Succinyl-L-2-amino-6-oxopimelate  (cytosol)

4. Acetyl-CoA:L-2,3,4,5-tetrahydrodipicolinate N2-acetyltransferase, EC 2.3.1.89
   H2O + Acetyl-CoA + tetrahydrodipicolinate <=> CoA + L-2-Acetamido-6-oxopimelate  (cytosol)

5. N6-Acetyl-LL-2,6-diaminoheptanedioate amidohydrolase, EC 3.5.1.47
   H2O + N-acetyl-LL-2,6-diaminopimelate => Acetate + LL-2,6-Diaminopimelate  (cytosol)

6. N-Succinyl-LL-2,6-diaminoheptanedioate amidohydrolase, EC 3.5.1.18
   H2O + N-Succinyl-L-2,6-diaminopimelate <=> Succinate + LL-2,6-Diaminopimelate  (cytosol)

7. LL-2,6-Diaminoheptanedioate 2-epimerase, EC 5.1.1.7
   LL-2,6-Diaminopimelate <=> meso-2,6-Diaminopimelate  (cytosol)

8. meso-2,6-Diaminoheptanedioate carboxy-lyase, EC 4.1.1.20
   H+ + meso-2,6-Diaminopimelate => CO2 + L-Lysine  (cytosol)

9. meso-2,6-diaminoheptanedioate:NADP+ oxidoreductase (deaminating), EC 1.4.1.16
   H2O + NADP + meso-2,6-Diaminopimelate <=> NADPH + NH3 + H+ + L-2-Amino-6-oxopimelate  (cytosol)

10. UDP-N-acetylmuramoyl-L-alanyl-D-glutamate:meso-2,6-, EC 6.3.2.13
   ATP + meso-2,6-Diaminopimelate + UDP-N-acetylmuramoyl-L-alanyl-D-glutamate => ADP + Phosphate + H+ + UDP-N-acetylmuramoyl-L-alanyl-D-gamma-glutamyl-meso-2-6-diaminopimelate  (cytosol)

11. UDP-N-acetylmuramoyl-L-alanyl-D-glutamyl-meso-2,6-, EC 6.3.2.10, 6.3.2.15
   ATP + Ala-Ala + UDP-N-acetylmuramoyl-L-alanyl-D-gamma-glutamyl-meso-2-6-diaminopimelate => ADP + Phosphate + H+ + UDP-N-acetylmuramoyl-L-alanyl-D-glutamyl-6-carboxy-L-lysyl-D-alanyl- D-alanine  (cytosol)

12. LL-2,6-diaminoheptanedioate:2-oxoglutarate aminotransferase, EC 2.6.1.83
   2-Oxoglutarate + LL-2,6-Diaminopimelate => H2O + L-Glutamate + H+ + tetrahydrodipicolinate  (cytosol)

13. 2,3,4,5-Tetrahydrodipicolinate:NAD+ oxidoreductase, EC 1.3.1.26
   NAD + tetrahydrodipicolinate <=> NADH + H+ + Dihydrodipicolinate  (cytosol)

14. 2,3,4,5-Tetrahydrodipicolinate:NADP+ oxidoreductase, EC 1.3.1.26
   NADP + tetrahydrodipicolinate <=> NADPH + H+ + Dihydrodipicolinate  (cytosol)

Subsystem: Lysine biosynthesis